Fatty acid activation in Jannaschia aquimarina GSW M26
Subsystem of EMBL GEMs Jannaschia aquimarina GSW M26, a genome-scale metabolic model of Jannaschia aquimarina GSW M26. It holds 3 reactions and 3 genes.
The model file names no subsystems; reactions are grouped by the subsystem or pathway that their identifiers have in BiGG, VMH, KEGG or MetaCyc, so a group may be only a fragment of its pathway.

- ATP + CoA + Hexadecanoate (n-C16:0) → AMP + Palmitoyl-CoA (n-C16:0CoA) + Diphosphate in the cytosol. Fatty acid  CoA ligase  hexadecanoate (EC 6.2.1.3), encoded by WP_043917607.1 or WP_043917615.1 or WP_043919727.1.
- ATP + CoA + Hexadecenoate (n-C16:1) → AMP + Hexadecenoyl-CoA (n-C16:1CoA) + Diphosphate in the cytosol. Fatty acid  CoA ligase  hexadecenoate, encoded by WP_043917607.1 or WP_043917615.1.
- ATP + CoA + Octadecenoate (n-C18:1) → AMP + Octadecenoyl-CoA (n-C18:1CoA) + Diphosphate in the cytosol. Fatty acid  CoA ligase  octadecenoate, encoded by WP_043917607.1 or WP_043917615.1.